Organism: Lichenibacterium ramalinae. Proteins placed by automatic annotation (unreviewed entries).

Sub-pathway: ADP-L-glycero-beta-D-manno-heptose from D-glycero-beta-D-manno-heptose 7-phosphate
Step 1 of 4: D-glycero-beta-D-manno-heptose-7-phosphate kinase (EC 2.7.1.167); D-glycero-beta-D-manno-heptose 1-phosphate adenylyltransferase (EC 2.7.7.70). Genes: hldE (D3272_01080, A0A4Q2RHM0)
  D-glycero-beta-D-manno-heptose 7-phosphate + ATP = D-glycero-beta-D-manno-heptose 1,7-bisphosphate + ADP + H(+) [RHEA:27473]
  D-glycero-beta-D-manno-heptose 1-phosphate + ATP + H(+) = ADP-D-glycero-beta-D-manno-heptose + diphosphate [RHEA:27465]
Step 4 of 4: ADP-glyceromanno-heptose 6-epimerase (EC 5.1.3.20). Genes: rfaD (D3272_01085, A0A4Q2RI87)
  ADP-D-glycero-beta-D-manno-heptose = ADP-L-glycero-beta-D-manno-heptose [RHEA:17577]

Pathway: ADP-L-glycero-beta-D-manno-heptose biosynthesis (nucleotide-sugar biosynthesis) in Lichenibacterium ramalinae.
